DTDP-L-rhamnose biosynthesis in Ochrobactrum quorumnocens

Class: Carbohydrate biosynthesis. Proteins placed by automatic annotation (unreviewed entries).

Member: dTDP-4-dehydrorhamnose 3,5-epimerase (EC 5.1.3.13). Genes: rfbC (F3W84_14100, A0A5N1JT29), rfbC (F3W84_01815, A0A5N1KA97)
  dTDP-4-dehydro-6-deoxy-alpha-D-glucose = dTDP-4-dehydro-beta-L-rhamnose [RHEA:16969]
Member: dTDP-4-dehydrorhamnose reductase (EC 1.1.1.133). Genes: rfbD (F3W84_01825, A0A5N1K4A8)
  dTDP-beta-L-rhamnose + NADP(+) = dTDP-4-dehydro-beta-L-rhamnose + NADPH + H(+) [RHEA:21796]
